Organism: Chlamydomonas reinhardtii
Source: MapMan bin assignment (PLAZA 5.0)

Genes assigned to this bin (9):
CHLRE_01g032800v5 CHLRE_02g101500v5 CHLRE_02g144006v5 CHLRE_03g168600v5 CHLRE_03g168605v5 CHLRE_06g291950v5 CHLRE_07g352750v5 CHLRE_12g550277v5 CHLRE_50g761497v5

MapMan bin: Solute transport > channels > CorA family > metal cation transporter (MRS/MGT)
Identifier: 24.3.3.1
Parent bin: Solute transport > channels > CorA family
